Pathway: Phosphatidylinositol signaling system - Sturnira hondurensis
KEGG pathway shon04070
Organism: Sturnira hondurensis (Eukaryotes > Animals > Mammals > Chiroptera)
Derived from the reference map by orthology, which does not show that the pathway is active here.
Class: Environmental Information Processing > Signal transduction

## Reactions
1D-myo-Inositol 3-phosphate => myo-Inositol. 1D-myo-Inositol 3-phosphate + H2O <=> myo-Inositol + Orthophosphate (R01187, EC 3.1.3.25). Catalysed by myo-inositol-1(or 4)-monophosphatase: IMPA2 (119001960).
myo-Inositol + CDP-diacylglycerol => 1-Phosphatidyl-D-myo-inositol. CDP-diacylglycerol + myo-Inositol <=> CMP + 1-Phosphatidyl-D-myo-inositol (R01802, EC 2.7.8.11). Catalysed by CDP-diacylglycerol--inositol 3-phosphatidyltransferase: CDIPT (119000444).
1-Phosphatidyl-D-myo-inositol => 1,2-Diacyl-sn-glycerol + Inositol 1-phosphate. 1-Phosphatidyl-D-myo-inositol + H2O <=> Inositol 1-phosphate + 1,2-Diacyl-sn-glycerol (R03332, EC 3.1.4.11). Catalysed by phosphatidylinositol phospholipase C, gamma-1: PLCG1 (118985484); phosphatidylinositol phospholipase C, delta: PLCD4 (118975277), PLCD3 (119001763), PLCD1 (119004063); phosphatidylinositol phospholipase C, beta: PLCB4 (118990867), PLCB1 (118990869), PLCB3 (118991671), PLCB2 (118993594); phosphatidylinositol phospholipase C, gamma-2: PLCG2 (118983037); phosphatidylinositol phospholipase C, epsilon: PLCE1 (118987999); phosphatidylinositol phospholipase C, zeta: PLCZ1 (118978481).
Inositol 1-phosphate => myo-Inositol. Inositol 1-phosphate + H2O <=> myo-Inositol + Orthophosphate (R01185, EC 3.1.3.25). Catalysed by myo-inositol-1(or 4)-monophosphatase: IMPA2.
1,2-Diacyl-sn-glycerol => Phosphatidate. ATP + 1,2-Diacyl-sn-glycerol <=> ADP + Phosphatidate (R02240, EC 2.7.1.107). Catalysed by diacylglycerol kinase (ATP): DGKG (118974178), DGKZ (118974535), DGKA (118975840), DGKK (118981039), DGKQ (118987980), 118989104, DGKB (118993757), DGKH (118996674), DGKD (118999132).
Phosphatidate => CDP-diacylglycerol. CTP + Phosphatidate <=> Diphosphate + CDP-diacylglycerol (R01799, EC 2.7.7.41). Catalysed by phosphatidate cytidylyltransferase: CDS1 (118976400), CDS2 (118990887).
1-Phosphatidyl-D-myo-inositol => 1-Phosphatidyl-1D-myo-inositol 4-phosphate. ATP + 1-Phosphatidyl-D-myo-inositol <=> ADP + 1-Phosphatidyl-1D-myo-inositol 4-phosphate (R03361, EC 2.7.1.67). Catalysed by phosphatidylinositol 4-kinase A: PI4KA (119001848); phosphatidylinositol 4-kinase type 2: PI4K2B (118986120), PI4K2A (118990272).
1-Phosphatidyl-1D-myo-inositol 4-phosphate => 1-Phosphatidyl-D-myo-inositol 4,5-bisphosphate. ATP + 1-Phosphatidyl-1D-myo-inositol 4-phosphate <=> ADP + 1-Phosphatidyl-D-myo-inositol 4,5-bisphosphate (R03469, EC 2.7.1.68). Catalysed by 1-phosphatidylinositol-4-phosphate 5-kinase: PIP5K1C (118984492), PIP5K1B (118997835).
1-Phosphatidyl-D-myo-inositol 4,5-bisphosphate => D-myo-Inositol 1,4,5-trisphosphate + 1,2-Diacyl-sn-glycerol. 1-Phosphatidyl-D-myo-inositol 4,5-bisphosphate + H2O <=> D-myo-Inositol 1,4,5-trisphosphate + 1,2-Diacyl-sn-glycerol (R03435, EC 3.1.4.11). Catalysed by phosphatidylinositol phospholipase C, gamma-1: PLCG1; phosphatidylinositol phospholipase C, delta: PLCD4, PLCD3, PLCD1; phosphatidylinositol phospholipase C, beta: PLCB4, PLCB1, PLCB3, PLCB2; phosphatidylinositol phospholipase C, gamma-2: PLCG2; phosphatidylinositol phospholipase C, epsilon: PLCE1; phosphatidylinositol phospholipase C, zeta: PLCZ1.
D-myo-Inositol 1,4,5-trisphosphate => 1D-myo-Inositol 1,4-bisphosphate. D-myo-Inositol 1,4,5-trisphosphate + H2O <=> 1D-myo-Inositol 1,4-bisphosphate + Orthophosphate (R03394, EC 3.1.3.56). Catalysed by inositol polyphosphate 5-phosphatase INPP5A: INPP5A (118990578).
1D-myo-Inositol 1,4-bisphosphate => myo-Inositol 4-phosphate. 1D-myo-Inositol 1,3,4-trisphosphate + H2O <=> D-myo-Inositol 3,4-bisphosphate + Orthophosphate (R03427, EC 3.1.3.57). Catalysed by inositol polyphosphate 1-phosphatase: INPP1 (118985305).
myo-Inositol 4-phosphate => myo-Inositol. myo-Inositol 4-phosphate + H2O <=> myo-Inositol + Orthophosphate (R01186, EC 3.1.3.25). Catalysed by myo-inositol-1(or 4)-monophosphatase: IMPA2.
D-myo-Inositol 1,4,5-trisphosphate => 1D-myo-Inositol 1,3,4,5-tetrakisphosphate. ATP + D-myo-Inositol 1,4,5-trisphosphate <=> ADP + 1D-myo-Inositol 1,3,4,5-tetrakisphosphate (R03433, EC 2.7.1.127). Catalysed by 1D-myo-inositol-triphosphate 3-kinase: ITPKC (118984210), ITPKA (118993555), ITPKB (119003250).
1D-myo-Inositol 1,3,4,5-tetrakisphosphate => 1D-myo-Inositol 1,3,4-trisphosphate. 1D-myo-Inositol 1,3,4,5-tetrakisphosphate + H2O <=> 1D-myo-Inositol 1,3,4-trisphosphate + Orthophosphate (R03430, EC 3.1.3.56). Catalysed by inositol polyphosphate 5-phosphatase INPP5A: INPP5A.
1D-myo-Inositol 1,3,4-trisphosphate => D-myo-Inositol 3,4-bisphosphate. 1D-myo-Inositol 1,4-bisphosphate + H2O <=> myo-Inositol 4-phosphate + Orthophosphate (R03393, EC 3.1.3.57). Catalysed by inositol polyphosphate 1-phosphatase: INPP1.
1D-myo-Inositol 1,3,4-trisphosphate => 1D-myo-Inositol 1,3,4,6-tetrakisphosphate. ATP + 1D-myo-Inositol 1,3,4-trisphosphate <=> ADP + 1D-myo-Inositol 1,3,4,6-tetrakisphosphate (R03429, EC 2.7.1.159). Catalysed by inositol-1,3,4-trisphosphate 5/6-kinase / inositol-tetrakisphosphate 1-kinase: ITPK1 (118976637).
1D-myo-Inositol 1,3,4,6-tetrakisphosphate => 1D-myo-Inositol 1,3,4,5,6-pentakisphosphate. ATP + 1D-myo-Inositol 1,3,4,6-tetrakisphosphate <=> ADP + 1D-myo-Inositol 1,3,4,5,6-pentakisphosphate (R03478, EC 2.7.1.140). Catalysed by inositol-polyphosphate multikinase: IPMK (118998517).
Phytic acid => 1-Diphosinositol pentakisphosphate. ATP + Phytic acid <=> ADP + 1-Diphosinositol pentakisphosphate (R05799, EC 2.7.4.24). Catalysed by inositol-hexakisphosphate/diphosphoinositol-pentakisphosphate 1-kinase: PPIP5K2 (118977232), PPIP5K1 (118992551).
1-Diphosinositol pentakisphosphate => 1D-myo-Inositol 1,5-bis(diphosphate) 2,3,4,6-tetrakisphosphate. ATP + 1-Diphosinositol pentakisphosphate <=> ADP + 1D-myo-Inositol 1,5-bis(diphosphate) 2,3,4,6-tetrakisphosphate (R10548, EC 2.7.4.21). Catalysed by inositol-hexakisphosphate 5-kinase: IP6K1 (118989474), IP6K2 (118989505), IP6K3 (118991500).
Phytic acid => 5-PP-InsP5. ATP + Phytic acid <=> ADP + 5-PP-InsP5 (R09087, EC 2.7.4.21). Catalysed by inositol-hexakisphosphate 5-kinase: IP6K1, IP6K2, IP6K3.
5-PP-InsP5 => 1D-myo-Inositol 1,5-bis(diphosphate) 2,3,4,6-tetrakisphosphate. ATP + 5-PP-InsP5 <=> ADP + 1D-myo-Inositol 1,5-bis(diphosphate) 2,3,4,6-tetrakisphosphate (R08964, EC 2.7.4.24). Catalysed by inositol-hexakisphosphate/diphosphoinositol-pentakisphosphate 1-kinase: PPIP5K2, PPIP5K1.
1D-myo-Inositol 1,3,4-trisphosphate => D-myo-Inositol 1,3-bisphosphate. 1D-myo-Inositol 1,3,4-trisphosphate + H2O <=> D-myo-Inositol 1,3-bisphosphate + Orthophosphate (R10950, EC 3.1.3.66). Catalysed by inositol polyphosphate-4-phosphatase: INPP4A (118994209), INPP4B (118995434).
D-myo-Inositol 1,3-bisphosphate => Inositol 1-phosphate. D-myo-Inositol 1,3-bisphosphate + H2O <=> Inositol 1-phosphate + Orthophosphate (R03330, EC 3.1.3.64). Catalysed by myotubularin: MTM1 (118996385).
1D-myo-Inositol 1,3,4,5-tetrakisphosphate => 1D-myo-Inositol 1,3,4,5,6-pentakisphosphate. ATP + 1D-myo-Inositol 1,3,4,5-tetrakisphosphate <=> ADP + 1D-myo-Inositol 1,3,4,5,6-pentakisphosphate (R10953, EC 2.7.1.151). Catalysed by inositol-polyphosphate multikinase: IPMK.
D-myo-Inositol 1,4,5-trisphosphate => 1D-myo-Inositol 1,4,5,6-tetrakisphosphate. ATP + D-myo-Inositol 1,4,5-trisphosphate <=> ADP + 1D-myo-Inositol 1,4,5,6-tetrakisphosphate (R05800, EC 2.7.1.151). Catalysed by inositol-polyphosphate multikinase: IPMK.
1D-myo-Inositol 1,4,5,6-tetrakisphosphate => 1D-myo-Inositol 1,3,4,5,6-pentakisphosphate. ATP + 1D-myo-Inositol 1,4,5,6-tetrakisphosphate <=> ADP + 1D-myo-Inositol 1,3,4,5,6-pentakisphosphate (R05801, EC 2.7.1.151). Catalysed by inositol-polyphosphate multikinase: IPMK.
1-Phosphatidyl-D-myo-inositol 4,5-bisphosphate => 1-Phosphatidyl-1D-myo-inositol 4-phosphate. 1-Phosphatidyl-D-myo-inositol 4,5-bisphosphate + H2O <=> 1-Phosphatidyl-1D-myo-inositol 4-phosphate + Orthophosphate (R04404, EC 3.1.3.36). Catalysed by inositol polyphosphate 5-phosphatase INPP5B/F: INPP5B (118977581), OCRL (118996077); inositol polyphosphate 5-phosphatase INPP5E: INPP5E (118980148); synaptojanin: SYNJ2 (118992907), SYNJ1 (119000281).
1-Phosphatidyl-1D-myo-inositol 4-phosphate => 1-Phosphatidyl-1D-myo-inositol 3,4-bisphosphate. ATP + 1-Phosphatidyl-1D-myo-inositol 4-phosphate <=> ADP + 1-Phosphatidyl-1D-myo-inositol 3,4-bisphosphate (R05795, EC 2.7.1.154). Catalysed by phosphatidylinositol-4-phosphate 3-kinase: PIK3C2G (118978363), PIK3C2A (118989717), PIK3C2B (119001722); phosphoinositide-3-kinase regulatory subunit alpha/beta/delta: PIK3R2 (118975178), PIK3R3 (118982454), PIK3R1 (118998595).
1-Phosphatidyl-1D-myo-inositol 3,4-bisphosphate => 1-Phosphatidyl-1D-myo-inositol 3-phosphate. D-myo-Inositol 3,4-bisphosphate + H2O <=> 1D-myo-Inositol 3-phosphate + Orthophosphate (R04372, EC 3.1.3.66). Catalysed by inositol polyphosphate-4-phosphatase: INPP4A, INPP4B.
1-Phosphatidyl-1D-myo-inositol 3-phosphate => 1-Phosphatidyl-D-myo-inositol. 1-Phosphatidyl-1D-myo-inositol 3-phosphate + H2O <=> 1-Phosphatidyl-D-myo-inositol + Orthophosphate (R03363, EC 3.1.3.64, 3.1.3.67). Catalysed by myotubularin: MTM1; phosphatidylinositol-3,4,5-trisphosphate 3-phosphatase and dual-specificity protein phosphatase PTEN: PTEN (118988011).
1-Phosphatidyl-D-myo-inositol => 1-Phosphatidyl-1D-myo-inositol 3-phosphate. ATP + 1-Phosphatidyl-D-myo-inositol <=> ADP + 1-Phosphatidyl-1D-myo-inositol 3-phosphate (R03362, EC 2.7.1.137, 2.7.1.154). Catalysed by phosphatidylinositol 3-kinase: PIK3C3 (118978222); phosphatidylinositol-4-phosphate 3-kinase: PIK3C2G, PIK3C2A, PIK3C2B; phosphoinositide-3-kinase regulatory subunit alpha/beta/delta: PIK3R2, PIK3R3, PIK3R1.
1-Phosphatidyl-1D-myo-inositol 3-phosphate => 1-Phosphatidyl-1D-myo-inositol 3,5-bisphosphate. ATP + 1-Phosphatidyl-1D-myo-inositol 3-phosphate <=> ADP + 1-Phosphatidyl-1D-myo-inositol 3,5-bisphosphate (R05802, EC 2.7.1.150). Catalysed by 1-phosphatidylinositol-3-phosphate 5-kinase: PIKFYVE (118975709).
1-Phosphatidyl-1D-myo-inositol 3,5-bisphosphate => 1-Phosphatidyl-1D-myo-inositol 5-phosphate. 1-Phosphatidyl-1D-myo-inositol 3,5-bisphosphate + H2O <=> 1-Phosphatidyl-1D-myo-inositol 5-phosphate + Orthophosphate (R10928, EC 3.1.3.95). Catalysed by myotubularin: MTM1; myotubularin-related protein 1/2: MTMR2 (118975667), MTMR1 (118996374); myotubularin-related protein 3/4: MTMR3 (118991275), MTMR4 (119003726); myotubularin-related protein 6/7/8: MTMR8 (118986946), MTMR7 (118993109), MTMR6 (118995784); myotubularin-related protein 14: MTMR14 (118993354).
1-Phosphatidyl-1D-myo-inositol 5-phosphate => 1-Phosphatidyl-D-myo-inositol 4,5-bisphosphate. ATP + 1-Phosphatidyl-1D-myo-inositol 5-phosphate <=> ADP + 1-Phosphatidyl-D-myo-inositol 4,5-bisphosphate (R05803, EC 2.7.1.149). Catalysed by 1-phosphatidylinositol-5-phosphate 4-kinase: PIP4K2C (118975908), PIP4K2B (118978016), PIP4K2A (118995173).
1-Phosphatidyl-D-myo-inositol 4,5-bisphosphate => Phosphatidylinositol-3,4,5-trisphosphate. ATP + 1-Phosphatidyl-D-myo-inositol 4,5-bisphosphate <=> ADP + Phosphatidylinositol-3,4,5-trisphosphate (R04545, EC 2.7.1.153). Catalysed by phosphatidylinositol-4,5-bisphosphate 3-kinase catalytic subunit alpha/beta/delta: PIK3CD (118986375), 118995662, PIK3CB (118997522); phosphoinositide-3-kinase regulatory subunit alpha/beta/delta: PIK3R2, PIK3R3, PIK3R1.
Phosphatidylinositol-3,4,5-trisphosphate => 1-Phosphatidyl-D-myo-inositol 4,5-bisphosphate. Phosphatidylinositol-3,4,5-trisphosphate + H2O <=> 1-Phosphatidyl-D-myo-inositol 4,5-bisphosphate + Orthophosphate (R04513, EC 3.1.3.67). Catalysed by phosphatidylinositol-3,4,5-trisphosphate 3-phosphatase and dual-specificity protein phosphatase PTEN: PTEN.
1-Phosphatidyl-D-myo-inositol 4,5-bisphosphate => 1-Phosphatidyl-1D-myo-inositol 5-phosphate. 1-Phosphatidyl-D-myo-inositol 4,5-bisphosphate + H2O <=> 1-Phosphatidyl-1D-myo-inositol 5-phosphate + Orthophosphate (R08981, EC 3.1.3.78). Catalysed by phosphatidylinositol-4,5-bisphosphate 4-phosphatase: PIP4P1 (118982616), PIP4P2 (118989291).
Phosphatidylinositol-3,4,5-trisphosphate => 1-Phosphatidyl-1D-myo-inositol 3,4-bisphosphate. Phosphatidylinositol-3,4,5-trisphosphate + H2O <=> 1-Phosphatidyl-1D-myo-inositol 3,4-bisphosphate + Orthophosphate (R09827, EC 3.1.3.36, 3.1.3.86). Catalysed by inositol polyphosphate 5-phosphatase INPP5B/F: INPP5B, OCRL; phosphatidylinositol-3,4,5-trisphosphate 5-phosphatase 1: INPP5D (118999136); phosphatidylinositol-3,4,5-trisphosphate 5-phosphatase 2: INPPL1 (119002620); inositol polyphosphate 5-phosphatase INPP5E: INPP5E; synaptojanin: SYNJ2, SYNJ1.
1-Phosphatidyl-1D-myo-inositol 3,4-bisphosphate => 1-Phosphatidyl-1D-myo-inositol 4-phosphate. 1-Phosphatidyl-1D-myo-inositol 3,4-bisphosphate + H2O <=> 1-Phosphatidyl-1D-myo-inositol 4-phosphate + Orthophosphate (R06875, EC 3.1.3.64). Catalysed by myotubularin: MTM1.
1-Phosphatidyl-1D-myo-inositol 4-phosphate => 1,2-Diacyl-sn-glycerol + 1D-myo-Inositol 1,4-bisphosphate. 1-Phosphatidyl-1D-myo-inositol 4-phosphate + H2O <=> 1D-myo-Inositol 1,4-bisphosphate + 1,2-Diacyl-sn-glycerol (R10952, EC 3.1.4.11). Catalysed by phosphatidylinositol phospholipase C, gamma-1: PLCG1; phosphatidylinositol phospholipase C, delta: PLCD4, PLCD3, PLCD1; phosphatidylinositol phospholipase C, beta: PLCB4, PLCB1, PLCB3, PLCB2; phosphatidylinositol phospholipase C, gamma-2: PLCG2; phosphatidylinositol phospholipase C, epsilon: PLCE1; phosphatidylinositol phospholipase C, zeta: PLCZ1.
1-Phosphatidyl-1D-myo-inositol 4-phosphate => 1-Phosphatidyl-D-myo-inositol. 1-Phosphatidyl-1D-myo-inositol 4-phosphate + H2O <=> 1-Phosphatidyl-D-myo-inositol + Orthophosphate (R11680, EC 3.1.3.-). Catalysed by phosphatidylinositol 4-phosphatase: SACM1L (118976213); phosphatidylinositol 4-phosphatase: INPP5F (118996295).
1-Phosphatidyl-D-myo-inositol => 1-Phosphatidyl-1D-myo-inositol 5-phosphate. ATP + 1-Phosphatidyl-D-myo-inositol <=> ADP + 1-Phosphatidyl-1D-myo-inositol 5-phosphate (R10951, EC 2.7.1.150). Catalysed by 1-phosphatidylinositol-3-phosphate 5-kinase: PIKFYVE.

## Other genes on the map
CALM1 (118976572): calmodulin-1 [K02183]
118990028: calmodulin-1 [K02183]
CALML4 (118992351): LOW QUALITY PROTEIN: calmodulin-like protein 4 [K02183]
CALM3 (118995942): calmodulin-3 [K02183]
CALML6 (118998106): calmodulin-like protein 6 [K02183]
118999921: calmodulin-alpha-like [K02183]
119000796: calmodulin-A-like [K02183]
CALML3 (119000797): calmodulin-like protein 3 [K02183]
119001010: calmodulin-2/4 [K02183]
CALM2 (119001255): calmodulin-2 [K02183]
PRKCA (119003729): protein kinase C alpha type [K02677; EC 2.7.11.13]
ITPR1 (118989408): inositol 1,4,5-trisphosphate receptor type 1 isoform X1 [K04958]
ITPR2 (118978442): inositol 1,4,5-trisphosphate receptor type 2 isoform X1 [K04959]
ITPR3 (118991502): inositol 1,4,5-trisphosphate receptor type 3 [K04960]
BPNT2 (118974992): Golgi-resident PAP phosphatase [K15759; EC 3.1.3.7]
PRKCB (119004000): protein kinase C beta type isoform X1 [K19662; EC 2.7.11.13]
PRKCG (118986634): protein kinase C gamma type isoform X1 [K19663; EC 2.7.11.13]
